One subsystem of 1973155.3 (emmamglass/bacterialvaginosis_interactions), a genome-scale metabolic model of Gardnerella sp. DNF01162: 8 reactions and 10 genes.
The model file names no subsystems; reactions are grouped by the subsystem or pathway that their identifiers have in BiGG, VMH, KEGG or MetaCyc, so a group may be only a fragment of its pathway.
The model names genes by KEGG entries, such as fpa:FPR_29210. These are probably homologs, not this organism's own genes.

reaction | equation | compartment | EC | gene rule | PMID
S-Adenosyl-L-Methionine:Cobalt-Precorrin-5B (C1)-Methyltransferase | Cobalt-precorrin 5B + S-Adenosyl-L-methionine <-> Cobalt-precorrin 6 + S-Adenosyl-homocysteine + H+ | cytosol | 2.1.1.195 | fpa:FPR_29210 or fpra:CG447_11805 or pth:PTH_0951 | -
Coproporphyrinogen-Iii:S-Adenosyl-L-Methionine Oxidoreductase(Decarboxylating) | CoproporphyrinogenIII + 2 S-Adenosyl-L-methionine <-> ProtoporphyrinogenIX + 2 5'-Deoxyadenosine + 2 CO2 + 2 L-Methionine | cytosol | 1.3.98.3, 1.3.99.22 | sth:STH483 | -
Protoporphyrinogen Oxidase | 3 O2 + ProtoporphyrinogenIX <-> 3 H2O2 + Protoporphyrin | cytosol | 1.3.3.4 | - | -
Magnesium-protoporphyrin IX chelatase | Mg + Protoporphyrin + H2O + ATP <-> Mg-protoporphyrin IX + ADP + Phosphate + 3 H+ | cytosol | 6.6.1.1 | ssan:NX02_18490 or mka:MK0192 | -
Anaerobic Cobalt Chelatase | Co2+ + Sirohydrochlorin <-> Cobalt-precorrin 2 + 2 H+ | cytosol | 4.99.1.3 | kal:KALB_1452 | -
alpha-ribazole 5-phosphate phosphatase | alpha-Ribazole 5'-phosphate + H2O -> alpha-Ribazole + Phosphate | cytosol | 3.1.3.73 | cjk:jk0669 | -
adenosylcobyric acid synthase (glutamine-hydrolysing) | Adenosyl cobyrinate diamide + 4 H2O + 4 ATP + 4 L-Glutamine <-> Adenosylcobyric acid + 4 ADP + 4 Phosphate + 4 L-Glutamate + 4 H+ | cytosol | 6.3.5.10 | dho:Dia5BBH33_09520 | -
(S)-4-Amino-5-oxopentanoate 4,5-aminomutase | L-Glutamate1-semialdehyde <-> 5-Aminolevulinate | cytosol | 5.4.3.8 | ckp:ckrop_1905 | -

Genes: ssan:NX02_18490, mka:MK0192, fpa:FPR_29210, fpra:CG447_11805, pth:PTH_0951, sth:STH483, kal:KALB_1452, cjk:jk0669, dho:Dia5BBH33_09520, ckp:ckrop_1905

Subsystem: Porphyrin and chlorophyll metabolism